One subsystem of EMBL GEMs Phaeobacter gallaeciensis DSM 26640, a genome-scale metabolic model of Phaeobacter gallaeciensis DSM 26640: 20 reactions and 18 genes.
The model file names no subsystems; reactions are grouped by the subsystem or pathway that their identifiers have in BiGG, VMH, KEGG or MetaCyc, so a group may be only a fragment of its pathway.

1. Adenylosuccinate synthase, EC 6.3.4.4
   L-Aspartate + GTP + IMP => N6-(1,2-Dicarboxyethyl)-AMP + GDP + 2 H+ + Phosphate  (cytosol)
   Genes: GAL_RS04925 [WP_024096477_1]

2. Adenylsuccinate lyase, EC 4.3.2.2
   N6-(1,2-Dicarboxyethyl)-AMP <=> AMP + Fumarate  (cytosol)
   Genes: purB [WP_024096962_1]

3. Adenylosuccinate lyase, EC 4.3.2.2
   (S)-2-[5-Amino-1-(5-phospho-D-ribosyl)imidazole-4-carboxamido]succinate <=> 5-Amino-1-(5-Phospho-D-ribosyl)imidazole-4-carboxamide + Fumarate  (cytosol)
   Genes: purB [WP_024096962_1]

4. Phosphoribosylaminoimidazolecarboxamide formyltransferase, EC 2.1.2.3
   10-Formyltetrahydrofolate + 5-Amino-1-(5-Phospho-D-ribosyl)imidazole-4-carboxamide <=> 5-Formamido-1-(5-phospho-D-ribosyl)imidazole-4-carboxamide + 5,6,7,8-Tetrahydrofolate  (cytosol)
   Genes: purH [WP_024098671_1]

5. IMP cyclohydrolase, EC 3.5.4.10
   H2O + IMP <=> 5-Formamido-1-(5-phospho-D-ribosyl)imidazole-4-carboxamide  (cytosol)
   Genes: purH [WP_024098671_1]

6. Phosphoribosylglycinamide formyltransferase, EC 2.1.2.2
   10-Formyltetrahydrofolate + N1-(5-Phospho-D-ribosyl)glycinamide <=> N2-Formyl-N1-(5-phospho-D-ribosyl)glycinamide + H+ + 5,6,7,8-Tetrahydrofolate  (cytosol)
   Genes: purN [WP_024097492_1]

7. Phosphoribosylformylglycinamidine synthase, EC 6.3.5.3
   ATP + N2-Formyl-N1-(5-phospho-D-ribosyl)glycinamide + L-Glutamine + H2O => ADP + 2-(Formamido)-N1-(5-phospho-D-ribosyl)acetamidine + L-Glutamate + H+ + Phosphate  (cytosol)
   Genes: purL [WP_024097070_1]

8. Phosphoribosylaminoimidazole synthase, EC 6.3.3.1
   ATP + 2-(Formamido)-N1-(5-phospho-D-ribosyl)acetamidine => ADP + 5-amino-1-(5-phospho-D-ribosyl)imidazole + 2 H+ + Phosphate  (cytosol)
   Genes: purM [WP_024097493_1]

9. Fumarate dependent DHORD, EC 1.3.98.1
   (S)-Dihydroorotate + Fumarate => Orotate + Succinate  (cytosol)

10. Orotate phosphoribosyltransferase, EC 2.4.2.10
   Orotidine 5'-phosphate + Diphosphate <=> Orotate + 5-Phospho-alpha-D-ribose 1-diphosphate  (cytosol)
   Genes: GAL_RS11725 [WP_024097793_1]

11. Glutamine phosphoribosyldiphosphate amidotransferase, EC 2.4.2.14
   L-Glutamine + H2O + 5-Phospho-alpha-D-ribose 1-diphosphate => L-Glutamate + Diphosphate + 5-Phospho-beta-D-ribosylamine  (cytosol)
   Genes: WP_081731422.1

12. Phosphoribosylglycinamide synthase, EC 6.3.4.13
   ATP + Glycine + 5-Phospho-beta-D-ribosylamine <=> ADP + N1-(5-Phospho-D-ribosyl)glycinamide + H+ + Phosphate  (cytosol)
   Genes: purD [WP_024096498_1] or purM [WP_024097493_1]

13. Aspartate carbamoyltransferase, EC 2.1.3.2
   L-Aspartate + Carbamoyl phosphate => N-Carbamoyl-L-aspartate + H+ + Phosphate  (cytosol)
   Genes: GAL_RS15645 [WP_024098538_1]

14. Dihydroorotase, EC 3.5.2.3
   (S)-Dihydroorotate + H2O <=> N-Carbamoyl-L-aspartate + H+  (cytosol)
   Genes: pyrC [WP_024097792_1] or pyrC [WP_024098542_1]

15. CTP synthase (glutamine), EC 6.3.4.2
   ATP + L-Glutamine + H2O + UTP => ADP + CTP + L-Glutamate + 2 H+ + Phosphate  (cytosol)
   Genes: GAL_RS04895 [WP_024096471_1]

16. IMP dehydrogenase, EC 1.1.1.205
   H2O + IMP + NAD+ => H+ + NADH + Xanthosine 5'-phosphate  (cytosol)
   Genes: guaB [WP_024097306_1]

17. GMP synthase, EC 6.3.5.2
   ATP + Ammonium + Xanthosine 5'-phosphate => AMP + GMP + 2 H+ + Diphosphate  (cytosol)
   Genes: GAL_RS21905 [WP_024096621_1] or GAL_RS11390 [WP_024097733_1]

18. GMP synthase, EC 6.3.5.2
   ATP + L-Glutamine + H2O + Xanthosine 5'-phosphate => AMP + L-Glutamate + GMP + 2 H+ + Diphosphate  (cytosol)
   Genes: GAL_RS21905 [WP_024096621_1] or guaA [WP_024097360_1] or GAL_RS11390 [WP_024097733_1]

19. Orotidine-5'-phosphate decarboxylase, EC 4.1.1.23
   H+ + Orotidine 5'-phosphate => CO2 + UMP  (cytosol)
   Genes: pyrF [WP_024098635_1]

20. Phosphoribosylaminoimidazolesuccinocarboxamide synthase, EC 6.3.2.6
   5-amino-1-(5-phospho-D-ribosyl)imidazole-4-carboxylate + L-Aspartate + ATP => (S)-2-[5-Amino-1-(5-phospho-D-ribosyl)imidazole-4-carboxamido]succinate + ADP + H+ + Phosphate  (cytosol)
   Genes: purC [WP_024097479_1]

Subsystem: Purine and Pyrimidine Biosynthesis